Aqcoe7G023800 targets
Aquilegia coerulea, PlantRegMap

Method: promoter scan with the factor's binding motif, no further support

Genes with the motif in their promoter (292):
Aqcoe1G212400, Aqcoe6G016500, Aqcoe1G174200, Aqcoe1G323700, Aqcoe7G395700, Aqcoe7G185100, Aqcoe1G272600, Aqcoe1G294600, Aqcoe1G015700, Aqcoe3G240600, Aqcoe5G347600, Aqcoe7G118200, Aqcoe2G263600, Aqcoe6G252400, Aqcoe4G137400, Aqcoe7G223800, Aqcoe2G080600, Aqcoe5G395000, Aqcoe6G185400, Aqcoe1G318700, Aqcoe2G090500, Aqcoe3G055200, Aqcoe1G409200, Aqcoe6G231100, Aqcoe5G046600,
Aqcoe4G166400, Aqcoe1G409500, Aqcoe4G069500, Aqcoe1G206900, Aqcoe3G086700, Aqcoe4G237300, Aqcoe7G301300, Aqcoe4G251700, Aqcoe3G394100, Aqcoe7G022300, Aqcoe4G171300, Aqcoe3G144900, Aqcoe5G188500, Aqcoe4G008000, Aqcoe7G393000, Aqcoe5G151700, Aqcoe1G078300, Aqcoe2G256700, Aqcoe7G416600, Aqcoe6G064700, Aqcoe1G449900, Aqcoe7G400200, Aqcoe3G436600, Aqcoe5G290800, Aqcoe1G361700,
Aqcoe3G108400, Aqcoe6G315300, Aqcoe3G323300, Aqcoe3G077400, Aqcoe6G286000, Aqcoe4G266200, Aqcoe4G014800, Aqcoe3G424700, Aqcoe3G206600, Aqcoe6G165500, Aqcoe1G455300, Aqcoe5G022600, Aqcoe7G266200, Aqcoe1G163900, Aqcoe4G135800, Aqcoe7G384200, Aqcoe3G272100, Aqcoe1G050100, Aqcoe6G286100, Aqcoe7G117400, Aqcoe2G358700, Aqcoe2G371200, Aqcoe1G311900, Aqcoe6G088800, Aqcoe5G211200,
Aqcoe7G288600, Aqcoe6G288700, Aqcoe5G120700, Aqcoe5G202100, Aqcoe3G374100, Aqcoe1G113900, Aqcoe1G277700, Aqcoe1G421200, Aqcoe3G146200, Aqcoe5G152400, Aqcoe1G345100, Aqcoe1G141800, Aqcoe1G127100, Aqcoe2G189500, Aqcoe5G410600, Aqcoe5G190500, Aqcoe5G021000, Aqcoe5G342300, Aqcoe5G342400, Aqcoe6G090000, Aqcoe1G385400, Aqcoe2G199600, Aqcoe5G072100, Aqcoe1G206800, Aqcoe6G228000,
Aqcoe3G168400, Aqcoe6G199800, Aqcoe1G392900, Aqcoe5G458900, Aqcoe4G134100, Aqcoe5G126400, Aqcoe4G190400, Aqcoe5G418200, Aqcoe4G313500, Aqcoe2G169100, Aqcoe6G090100, Aqcoe6G327700, Aqcoe7G245200, Aqcoe4G266400, Aqcoe1G092300, Aqcoe6G208200, Aqcoe3G326800, Aqcoe6G083800, Aqcoe4G223500, Aqcoe2G373500, Aqcoe5G048900, Aqcoe6G252700, Aqcoe3G068600, Aqcoe1G036500, Aqcoe1G365600,
Aqcoe3G143200, Aqcoe4G145600, Aqcoe7G377100, Aqcoe3G422300, Aqcoe3G306900, Aqcoe4G207900, Aqcoe4G118500, Aqcoe1G123300, Aqcoe5G192200, Aqcoe3G391500, Aqcoe1G016100, Aqcoe7G213300, Aqcoe5G085800, Aqcoe3G321100, Aqcoe5G440300, Aqcoe6G029700, Aqcoe4G158400, Aqcoe6G303800, Aqcoe1G404400, Aqcoe2G381400, Aqcoe5G405200, Aqcoe1G142800, Aqcoe5G327300, Aqcoe3G403100, Aqcoe1G060100,
Aqcoe5G121200, Aqcoe4G237800, Aqcoe3G327700, Aqcoe5G267900, Aqcoe4G213300, Aqcoe2G223600, Aqcoe1G025500, Aqcoe3G115900, Aqcoe1G221600, Aqcoe1G069100, Aqcoe1G126200, Aqcoe5G076700, Aqcoe4G173000, Aqcoe5G410500, Aqcoe3G420100, Aqcoe6G075900, Aqcoe1G331300, Aqcoe7G029700, Aqcoe4G223200, Aqcoe3G001700, Aqcoe6G022200, Aqcoe2G398500, Aqcoe5G304600, Aqcoe5G157000, Aqcoe6G124600,
Aqcoe5G047600, Aqcoe1G433300, Aqcoe3G029100, Aqcoe7G212300, Aqcoe4G050600, Aqcoe7G116000, Aqcoe5G022300, Aqcoe6G252500, Aqcoe7G351300, Aqcoe3G179500, Aqcoe1G125900, Aqcoe7G245100, Aqcoe3G052400, Aqcoe1G324500, Aqcoe3G158700, Aqcoe7G271100, Aqcoe6G050100, Aqcoe5G439000, Aqcoe1G160900, Aqcoe1G074300, Aqcoe1G397900, Aqcoe1G302100, Aqcoe1G270700, Aqcoe4G236800, Aqcoe4G105800,
Aqcoe6G233300, Aqcoe3G068200, Aqcoe3G316900, Aqcoe1G286800, Aqcoe1G286900, Aqcoe4G033100, Aqcoe1G130800, Aqcoe3G346500, Aqcoe6G317300, Aqcoe3G218200, Aqcoe5G309600, Aqcoe5G157100, Aqcoe1G278700, Aqcoe5G415100, Aqcoe3G408300, Aqcoe1G191300, Aqcoe1G461900, Aqcoe7G329800, Aqcoe4G186700, Aqcoe7G068700, Aqcoe2G245100, Aqcoe7G422200, Aqcoe4G291800, Aqcoe0041s0004, Aqcoe5G207400,
Aqcoe3G247600, Aqcoe2G375700, Aqcoe3G322800, Aqcoe6G321900, Aqcoe1G226800, Aqcoe7G338200, Aqcoe6G047400, Aqcoe6G312400, Aqcoe4G008700, Aqcoe4G214200, Aqcoe1G027200, Aqcoe4G168800, Aqcoe2G189600, Aqcoe6G241000, Aqcoe4G268900, Aqcoe7G333900, Aqcoe7G217100, Aqcoe7G400300, Aqcoe1G144600, Aqcoe7G068600, Aqcoe1G221500, Aqcoe2G104800, Aqcoe5G218600, Aqcoe3G354700, Aqcoe1G501300,
Aqcoe6G087000, Aqcoe5G423700, Aqcoe5G123000, Aqcoe1G165700, Aqcoe0041s0003, Aqcoe2G006700, Aqcoe5G042100, Aqcoe2G183800, Aqcoe5G307500, Aqcoe3G311700, Aqcoe2G217400, Aqcoe5G386100, Aqcoe2G276000, Aqcoe6G059300, Aqcoe1G024000, Aqcoe1G368900, Aqcoe4G002100, Aqcoe1G386100, Aqcoe2G172100, Aqcoe6G109800, Aqcoe1G467100, Aqcoe2G282400, Aqcoe4G265500, Aqcoe1G127300, Aqcoe0046s0002,
Aqcoe6G039200, Aqcoe1G074500, Aqcoe4G089300, Aqcoe2G032400, Aqcoe2G303000, Aqcoe7G069100, Aqcoe3G326700, Aqcoe4G165700, Aqcoe2G079200, Aqcoe7G391700, Aqcoe2G376500, Aqcoe7G072700, Aqcoe6G263200, Aqcoe5G327400, Aqcoe2G105900, Aqcoe3G375800, Aqcoe1G289500
